S-adenosyl-L-methionine biosynthesis in Haemonchus contortus

Class: Amino-acid biosynthesis. Proteins placed by automatic annotation (unreviewed entries).

Sub-pathway: S-adenosyl-L-methionine from L-methionine
Step 1 of 1: methionine adenosyltransferase (EC 2.5.1.6). Genes: A0A7I4YLB5, A0A7I4YLE6
  L-methionine + ATP + H2O = S-adenosyl-L-methionine + phosphate + diphosphate [RHEA:21080]
